A KEGG organism pathway
Organism: Okibacterium fritillariae MBRM-U4
Projected from a reference pathway through KEGG orthologs, so not all of it need apply to this organism.
Only part of this genome's gene assignments is listed here.

[Reactions]
- D-Xylulose <=> D-Xylulose 5-phosphate. ATP + D-Xylulose <=> ADP + D-Xylulose 5-phosphate (R01639, EC 2.7.1.17). Catalysed by xylulokinase: xylB (ACUWEX_04015).

This pathway is Pentose and glucuronate interconversions - Okibacterium fritillariae MBRM-U4.
KEGG pathway ofr00040
Class: Metabolism > Carbohydrate metabolism
